L-homocysteine biosynthesis in Cellulosimicrobium cellulans F16

Class: Amino-acid biosynthesis. Proteins placed by automatic annotation (unreviewed entries).

Sub-pathway: L-homocysteine from S-adenosyl-L-homocysteine
Step 1 of 1: adenosylhomocysteinase (EC 3.13.2.1). Genes: ahcY (M768_07420, A0A0M0F966)
  S-adenosyl-L-homocysteine + H2O = L-homocysteine + adenosine [RHEA:21708]
